# CIAPIN1
Organism: Homo sapiens

Predicted complexes listed under this subunit:
CACNB3, CIAPIN1, NDOR1 [hu.MAP]
GLRX3, CIAPIN1, NDOR1 [hu.MAP2]
CIAPIN1, NRCAM, NDOR1 [hu.MAP2]
GLRX3, NUBP1, CIAPIN1, BOLA2, NDOR1 [hu.MAP3]
HT_SC_Cluster218: CIAPIN1, NDOR1 [Compleat, hu.MAP2]
GLRX3, TMEM187, CIAPIN1, BOLA2, NDOR1, BOLA1 [hu.MAP3]
GLRX3, NUBP1, CIAPIN1, GLRX5, BOLA2, NDOR1, BOLA1 [hu.MAP3]
GLRX3, RGS20, RGS19, CIAPIN1, MPLKIP, BOLA2, NDOR1, NARF, BOLA1 [hu.MAP3]
GLRX3, RGS20, RGS19, TMEM187, CIAPIN1, TTC7B, BOLA2, NDOR1, NARF, BOLA1 [hu.MAP3]